Organism: Veillonella denticariosi JCM 15641. Proteins placed by automatic annotation (unreviewed entries).

Member: glycine hydroxymethyltransferase (EC 2.1.2.1). Genes: glyA (VEHSUH05_07835, A0A2S7Z7Q6)
  (6R)-5,10-methylene-5,6,7,8-tetrahydrofolate + glycine + H2O = (6S)-5,6,7,8-tetrahydrofolate + L-serine [RHEA:15481]
Member: methylenetetrahydrofolate reductase (NADH) (EC 1.5.1.54); methylenetetrahydrofolate reductase [NAD(P)H] (EC 1.5.1.20). Genes: VEHSUH05_04690 (A0A2S7ZAX2)
  (6S)-5-methyl-5,6,7,8-tetrahydrofolate + NAD(+) = (6R)-5,10-methylene-5,6,7,8-tetrahydrofolate + NADH + H(+) [RHEA:19821]
Member: formate--tetrahydrofolate ligase (EC 6.3.4.3). Genes: fhs (VEHSUH05_08840, A0A2S7Z853)
  (6S)-5,6,7,8-tetrahydrofolate + formate + ATP = (6R)-10-formyltetrahydrofolate + ADP + phosphate [RHEA:20221]
Member: methenyltetrahydrofolate cyclohydrolase (EC 3.5.4.9); methylenetetrahydrofolate dehydrogenase (NADP(+)) (EC 1.5.1.5). Genes: folD (VEHSUH05_03120, A0A2S7ZAE0)
  (6R)-5,10-methenyltetrahydrofolate + H2O = (6R)-10-formyltetrahydrofolate + H(+) [RHEA:23700]
  (6R)-5,10-methylene-5,6,7,8-tetrahydrofolate + NADP(+) = (6R)-5,10-methenyltetrahydrofolate + NADPH [RHEA:22812]

Pathway: tetrahydrofolate interconversion (one-carbon metabolism) in Veillonella denticariosi JCM 15641.
